Organism: Lachnospira pectinoschiza. Proteins placed by automatic annotation (unreviewed entries).

Sub-pathway: spermidine from putrescine
Step 1 of 1: spermidine synthase (EC 2.5.1.16). Genes: speE (SAMN05216544_1704, A0A1G9Y666)
  S-adenosyl 3-(methylsulfanyl)propylamine + putrescine = S-methyl-5'-thioadenosine + spermidine + H(+) [RHEA:12721]

Pathway: spermidine biosynthesis (amine and polyamine biosynthesis) in Lachnospira pectinoschiza.
